# Araip.77WYN targets

Organism: Arachis ipaensis
Source: PlantRegMap
Method: promoter scan with the factor's binding motif, no further support

Genes with the motif in their promoter (202):
Araip.02RGA Araip.0IU0U Araip.0MH49 Araip.0NL51 Araip.0Q2AU Araip.0T2UC Araip.13XPZ Araip.13Y1V Araip.1E7AR Araip.1F7P8 Araip.1J5J5 Araip.1U5CY Araip.1Z5RF Araip.224ZW Araip.24WNV Araip.25CDV Araip.2FA65 Araip.2Y3EX Araip.30SRM Araip.31UJ1 Araip.32AS0 Araip.38R19 Araip.47910 Araip.4M085 Araip.4MP7R
Araip.510K0 Araip.51XF1 Araip.52AV7 Araip.54QEU Araip.56LLN Araip.62M9L Araip.62MBG Araip.654K0 Araip.68UU0 Araip.69JYM Araip.6BH36 Araip.6LE9C Araip.6Q4TC Araip.707XL Araip.77Y8N Araip.7H6AZ Araip.7P7SY Araip.7TJ7Y Araip.7W39E Araip.7W8HP Araip.83671 Araip.85H97 Araip.88TVT Araip.8CC6W Araip.8D78F
Araip.8IC69 Araip.90JJF Araip.916NK Araip.920HQ Araip.93AXA Araip.966V4 Araip.98UU3 Araip.9E4VV Araip.9F2SW Araip.9J8IZ Araip.9R489 Araip.9RA5W Araip.A0J3U Araip.A33GC Araip.A63ZQ Araip.A6IKG Araip.A7YYP Araip.A89N5 Araip.ACM0R Araip.AE2G2 Araip.AH9TM Araip.AP2S4 Araip.B4C90 Araip.B8Y48 Araip.BE9WU
Araip.BG3YM Araip.BZ64T Araip.C0N7L Araip.C26VQ Araip.C3KYB Araip.C3NRT Araip.CR09E Araip.DF1A3 Araip.DFH6E Araip.DS5KE Araip.E45WM Araip.E5A7U Araip.EA18D Araip.EK7KI Araip.EN73E Araip.F8BPY Araip.FR68U Araip.FU62S Araip.FX9RS Araip.G4NQA Araip.G84LS Araip.G9TAD Araip.GA7W6 Araip.GG0ZU Araip.GJ1P7
Araip.GJI86 Araip.GQ2S0 Araip.H3ANA Araip.H485M Araip.H7QKA Araip.H87TI Araip.H8NH2 Araip.HDJ4D Araip.HNB8Y Araip.HYL6I Araip.I1KV0 Araip.I61KS Araip.I6NP0 Araip.IU9NV Araip.J0C7A Araip.J5AML Araip.J6AHN Araip.JE344 Araip.JL2EE Araip.K1GZG Araip.K28CA Araip.K622H Araip.KK0GD Araip.KMY1I Araip.KV5EI
Araip.L0ULB Araip.L5QI4 Araip.LAZ60 Araip.LDK8U Araip.LHK78 Araip.LR8SY Araip.M1ETM Araip.M2GYW Araip.MCD8D Araip.N3MRQ Araip.NI2BS Araip.NZ3ML Araip.P0MKL Araip.P2WD5 Araip.P5T6H Araip.PC89C Araip.PYL7B Araip.Q0ACF Araip.Q457C Araip.Q45TT Araip.Q80VR Araip.QLQ9F Araip.QXG88 Araip.QY8DB Araip.RAU96
Araip.RK5WX Araip.RS2EU Araip.S153W Araip.S5VKB Araip.S7AP2 Araip.S98GY Araip.SBC75 Araip.SD97E Araip.SUM3W Araip.T6RTG Araip.T7KDL Araip.T8Q01 Araip.TDA5F Araip.TE4CX Araip.TEY20 Araip.TGL12 Araip.TV5CN Araip.U3632 Araip.UAV2U Araip.UXM20 Araip.UYV4S Araip.V0Z7U Araip.V29F9 Araip.V3FK8 Araip.V510X
Araip.VB5BT Araip.VY2QD Araip.W1QI3 Araip.W4VCQ Araip.W4ZPU Araip.W8L59 Araip.WB71X Araip.WB7IL Araip.X2LP4 Araip.X3G2J Araip.X883S Araip.XC3K1 Araip.XRK82 Araip.Y3PFM Araip.YA8TX Araip.YF6YY Araip.YK80Z Araip.YL9AF Araip.YQ2D2 Araip.YT9K8 Araip.YX9DS Araip.Z0KAY Araip.Z6XXA Araip.Z9C0B Araip.ZCS1I
Araip.ZRH76 Araip.ZZ77A
